A KEGG organism pathway
Organism: Ktedonobacteria bacterium brp13 (Prokaryotes > Bacteria > Chloroflexota > unclassified Ktedonobacteria)
Projected from a reference pathway through KEGG orthologs, so not all of it need apply to this organism.

Reactions
* O-1-Alk-1-enyl-2-acyl-sn-glycero-3-phosphoethanolamine => 1-Alkenyl-2-acylglycerol. O-1-Alk-1-enyl-2-acyl-sn-glycero-3-phosphoethanolamine + H2O <=> 1-Alkenyl-2-acylglycerol + Ethanolamine phosphate (R07381, EC 3.1.4.3). Catalysed by phospholipase C: plcC (ccbrp13_35790).
* Acylglycerone phosphate => O-Alkylglycerone phosphate. Acylglycerone phosphate + Long-chain alcohol <=> O-Alkylglycerone phosphate + Long-chain acid anion (R04311, EC 2.5.1.26). Catalysed by alkyldihydroxyacetonephosphate synthase: ccbrp13_11640.

The pathway described above: Ether lipid metabolism - Ktedonobacteria bacterium brp13
KEGG pathway kbb00565
Class: Metabolism > Lipid metabolism
